Organism: Rugamonas rubra. Proteins placed by automatic annotation (unreviewed entries).

Member: ethanolamine ammonia-lyase (EC 4.3.1.7). Genes: eutB (SAMN02982985_03650, A0A1I4PWG8), eutC (SAMN02982985_03649, A0A1I4PWW1)
  ethanolamine = acetaldehyde + NH4(+) [RHEA:15313]

Pathway: ethanolamine degradation (amine and polyamine degradation) in Rugamonas rubra.
